Organism: Utricularia gibba
Source: PlantRegMap (part 2 of 2)
Method: promoter scan with the factor's binding motif, no further support

Genes with the motif in their promoter, continued:
Scf00169.g11358, Scf00169.g11371, Scf00169.g11381, Scf00169.g11388, Scf00169.g11393, Scf00170.g11414, Scf00170.g11425, Scf00170.g11427, Scf00170.g11428, Scf00172.g11458, Scf00173.g11506, Scf00173.g11507, Scf00173.g11510, Scf00174.g11534, Scf00175.g11541, Scf00177.g11575, Scf00178.g11609, Scf00178.g11617, Scf00178.g11618, Scf00178.g11633, Scf00178.g11634, Scf00181.g11712, Scf00181.g11719, Scf00184.g11769, Scf00184.g11790,
Scf00184.g11792, Scf00185.g11807, Scf00185.g11808, Scf00187.g11911, Scf00187.g11912, Scf00188.g11916, Scf00188.g11919, Scf00190.g11964, Scf00190.g11967, Scf00190.g11968, Scf00190.g11978, Scf00191.g12011, Scf00191.g12031, Scf00191.g12034, Scf00192.g12041, Scf00193.g12089, Scf00193.g12101, Scf00194.g12111, Scf00194.g12113, Scf00194.g12137, Scf00196.g12193, Scf00196.g12204, Scf00196.g12207, Scf00196.g12210, Scf00196.g12211,
Scf00197.g12216, Scf00197.g12217, Scf00197.g12219, Scf00197.g12225, Scf00198.g12259, Scf00198.g12267, Scf00198.g12270, Scf00198.g12271, Scf00198.g12274, Scf00199.g12299, Scf00199.g12315, Scf00199.g12317, Scf00199.g12318, Scf00200.g12327, Scf00200.g12341, Scf00200.g12349, Scf00200.g12350, Scf00201.g12360, Scf00201.g12378, Scf00201.g12380, Scf00202.g12390, Scf00202.g12391, Scf00203.g12441, Scf00204.g12472, Scf00204.g12484,
Scf00205.g12499, Scf00206.g12533, Scf00206.g12541, Scf00206.g12542, Scf00206.g12543, Scf00206.g12557, Scf00207.g12559, Scf00207.g12561, Scf00207.g12562, Scf00207.g12591, Scf00208.g12598, Scf00208.g12613, Scf00208.g12616, Scf00208.g12620, Scf00209.g12621, Scf00209.g12632, Scf00209.g12634, Scf00209.g12636, Scf00209.g12637, Scf00210.g12651, Scf00210.g12656, Scf00210.g12665, Scf00210.g12666, Scf00210.g12669, Scf00211.g12694,
Scf00211.g12709, Scf00211.g12710, Scf00213.g12770, Scf00213.g12771, Scf00214.g12787, Scf00214.g12788, Scf00215.g12832, Scf00217.g12887, Scf00217.g12904, Scf00217.g12905, Scf00217.g12914, Scf00218.g12936, Scf00218.g12956, Scf00220.g12988, Scf00220.g12993, Scf00222.g13033, Scf00222.g13034, Scf00222.g13048, Scf00222.g13049, Scf00222.g13057, Scf00223.g13059, Scf00223.g13072, Scf00224.g13083, Scf00224.g13087, Scf00225.g13106,
Scf00225.g13111, Scf00225.g13115, Scf00225.g13116, Scf00225.g13132, Scf00226.g13140, Scf00228.g13216, Scf00228.g13220, Scf00228.g13221, Scf00230.g13284, Scf00230.g13286, Scf00231.g13321, Scf00234.g13383, Scf00234.g13384, Scf00234.g13399, Scf00234.g13401, Scf00234.g13409, Scf00237.g13491, Scf00238.g13506, Scf00238.g13514, Scf00238.g13519, Scf00238.g13520, Scf00239.g13523, Scf00239.g13536, Scf00242.g13597, Scf00244.g13625,
Scf00244.g13630, Scf00244.g13632, Scf00244.g13636, Scf00244.g13637, Scf00244.g13644, Scf00244.g13648, Scf00246.g13693, Scf00246.g13696, Scf00250.g13769, Scf00250.g13782, Scf00251.g13810, Scf00253.g13850, Scf00253.g13851, Scf00253.g13867, Scf00253.g13868, Scf00255.g13907, Scf00255.g13909, Scf00260.g14037, Scf00262.g14071, Scf00262.g14074, Scf00262.g14075, Scf00262.g14086, Scf00262.g14088, Scf00262.g14089, Scf00263.g14100,
Scf00264.g14118, Scf00268.g14232, Scf00268.g14233, Scf00269.g14257, Scf00269.g14260, Scf00271.g14309, Scf00274.g14378, Scf00275.g14388, Scf00275.g14389, Scf00275.g14396, Scf00276.g14412, Scf00276.g14421, Scf00277.g14466, Scf00277.g14470, Scf00278.g14474, Scf00280.g14520, Scf00280.g14521, Scf00280.g14525, Scf00280.g14530, Scf00281.g14574, Scf00282.g14585, Scf00282.g14590, Scf00282.g14597, Scf00282.g14600, Scf00283.g14622,
Scf00284.g14627, Scf00284.g14629, Scf00284.g14640, Scf00285.g14658, Scf00285.g14663, Scf00285.g14664, Scf00286.g14676, Scf00286.g14685, Scf00286.g14698, Scf00290.g14757, Scf00290.g14758, Scf00290.g14759, Scf00290.g14760, Scf00290.g14766, Scf00290.g14767, Scf00291.g14792, Scf00293.g14817, Scf00293.g14820, Scf00293.g14838, Scf00293.g14839, Scf00295.g14873, Scf00295.g14890, Scf00295.g14894, Scf00295.g14902, Scf00298.g14976,
Scf00300.g14986, Scf00300.g14988, Scf00300.g14993, Scf00300.g15007, Scf00300.g15009, Scf00300.g15010, Scf00301.g15026, Scf00301.g15027, Scf00301.g15041, Scf00302.g15052, Scf00303.g15068, Scf00304.g15085, Scf00305.g15115, Scf00305.g15116, Scf00305.g15123, Scf00305.g15124, Scf00306.g15147, Scf00306.g15155, Scf00307.g15164, Scf00313.g15249, Scf00313.g15259, Scf00313.g15260, Scf00313.g15266, Scf00314.g15286, Scf00314.g15298,
Scf00315.g15314, Scf00317.g15347, Scf00318.g15365, Scf00321.g15431, Scf00321.g15432, Scf00321.g15433, Scf00321.g15440, Scf00323.g15465, Scf00324.g15482, Scf00326.g15541, Scf00328.g15565, Scf00329.g15596, Scf00329.g15601, Scf00330.g15613, Scf00331.g15644, Scf00332.g15656, Scf00334.g15688, Scf00334.g15697, Scf00336.g15729, Scf00336.g15730, Scf00336.g15741, Scf00337.g15755, Scf00338.g15776, Scf00338.g15778, Scf00340.g15817,
Scf00340.g15827, Scf00341.g15850, Scf00343.g15881, Scf00343.g15899, Scf00345.g15922, Scf00345.g15926, Scf00345.g15927, Scf00346.g15947, Scf00346.g15956, Scf00349.g15996, Scf00351.g16054, Scf00352.g16084, Scf00352.g16089, Scf00354.g16119, Scf00354.g16130, Scf00355.g16163, Scf00356.g16165, Scf00358.g16198, Scf00358.g16205, Scf00359.g16227, Scf00360.g16239, Scf00360.g16251, Scf00363.g16302, Scf00365.g16337, Scf00366.g16353,
Scf00366.g16354, Scf00367.g16360, Scf00367.g16371, Scf00368.g16396, Scf00368.g16404, Scf00368.g16405, Scf00370.g16416, Scf00371.g16436, Scf00371.g16451, Scf00371.g16454, Scf00372.g16470, Scf00373.g16481, Scf00373.g16497, Scf00374.g16503, Scf00374.g16509, Scf00375.g16522, Scf00375.g16523, Scf00377.g16566, Scf00380.g16620, Scf00380.g16622, Scf00380.g16623, Scf00380.g16634, Scf00382.g16676, Scf00383.g16686, Scf00384.g16715,
Scf00384.g16717, Scf00386.g16735, Scf00387.g16760, Scf00388.g16769, Scf00388.g16772, Scf00388.g16773, Scf00388.g16780, Scf00389.g16785, Scf00390.g16806, Scf00390.g16824, Scf00392.g16843, Scf00393.g16873, Scf00393.g16876, Scf00394.g16881, Scf00394.g16882, Scf00394.g16887, Scf00394.g16894, Scf00398.g16976, Scf00399.g16982, Scf00399.g16990, Scf00406.g17116, Scf00407.g17135, Scf00410.g17185, Scf00410.g17186, Scf00410.g17191,
Scf00412.g17225, Scf00412.g17227, Scf00412.g17229, Scf00414.g17253, Scf00415.g17265, Scf00415.g17271, Scf00416.g17286, Scf00416.g17288, Scf00416.g17289, Scf00416.g17297, Scf00419.g17366, Scf00420.g17379, Scf00422.g17399, Scf00422.g17405, Scf00423.g17421, Scf00423.g17422, Scf00428.g17486, Scf00428.g17492, Scf00431.g17552, Scf00431.g17553, Scf00432.g17564, Scf00432.g17570, Scf00432.g17579, Scf00433.g17593, Scf00433.g17594,
Scf00434.g17622, Scf00435.g17631, Scf00435.g17634, Scf00437.g17663, Scf00438.g17671, Scf00439.g17702, Scf00439.g17706, Scf00439.g17710, Scf00442.g17755, Scf00444.g17790, Scf00444.g17799, Scf00444.g17800, Scf00445.g17810, Scf00446.g17828, Scf00446.g17829, Scf00446.g17830, Scf00448.g17848, Scf00448.g17861, Scf00449.g17864, Scf00449.g17874, Scf00449.g17876, Scf00449.g17877, Scf00452.g17921, Scf00453.g17927, Scf00453.g17933,
Scf00453.g17939, Scf00453.g17940, Scf00454.g17945, Scf00454.g17960, Scf00455.g17963, Scf00455.g17978, Scf00456.g17988, Scf00456.g17995, Scf00457.g18005, Scf00461.g18070, Scf00464.g18099, Scf00466.g18129, Scf00466.g18130, Scf00466.g18136, Scf00466.g18149, Scf00467.g18155, Scf00468.g18169, Scf00469.g18182, Scf00469.g18189, Scf00470.g18210, Scf00470.g18211, Scf00472.g18227, Scf00472.g18235, Scf00473.g18241, Scf00473.g18250,
Scf00480.g18332, Scf00480.g18336, Scf00480.g18340, Scf00480.g18344, Scf00481.g18355, Scf00481.g18367, Scf00482.g18376, Scf00482.g18377, Scf00483.g18391, Scf00483.g18395, Scf00487.g18473, Scf00487.g18485, Scf00488.g18514, Scf00490.g18551, Scf00493.g18570, Scf00494.g18585, Scf00494.g18587, Scf00494.g18596, Scf00495.g18604, Scf00495.g18605, Scf00495.g18606, Scf00495.g18612, Scf00498.g18645, Scf00500.g18677, Scf00500.g18678,
Scf00500.g18681, Scf00504.g18728, Scf00506.g18761, Scf00506.g18763, Scf00506.g18770, Scf00506.g18771, Scf00508.g18785, Scf00508.g18788, Scf00511.g18829, Scf00511.g18831, Scf00511.g18832, Scf00511.g18833, Scf00512.g18845, Scf00512.g18855, Scf00514.g18885, Scf00514.g18886, Scf00514.g18887, Scf00516.g18907, Scf00520.g18958, Scf00520.g18962, Scf00522.g18993, Scf00523.g18997, Scf00523.g18998, Scf00523.g18999, Scf00530.g19074,
Scf00531.g19090, Scf00532.g19099, Scf00532.g19101, Scf00533.g19114, Scf00533.g19117, Scf00536.g19158, Scf00540.g19208, Scf00541.g19232, Scf00541.g19234, Scf00541.g19242, Scf00543.g19251, Scf00543.g19258, Scf00543.g19266, Scf00545.g19296, Scf00550.g19347, Scf00552.g19360, Scf00553.g19382, Scf00555.g19403, Scf00556.g19416, Scf00557.g19425, Scf00558.g19435, Scf00559.g19447, Scf00559.g19453, Scf00562.g19476, Scf00563.g19487,
Scf00564.g19515, Scf00567.g19545, Scf00568.g19553, Scf00568.g19559, Scf00568.g19560, Scf00569.g19569, Scf00570.g19586, Scf00573.g19639, Scf00574.g19645, Scf00574.g19647, Scf00574.g19648, Scf00575.g19657, Scf00575.g19666, Scf00575.g19667, Scf00577.g19694, Scf00577.g19695, Scf00578.g19704, Scf00581.g19735, Scf00583.g19750, Scf00583.g19751, Scf00583.g19754, Scf00583.g19757, Scf00584.g19768, Scf00588.g19819, Scf00592.g19868,
Scf00598.g19919, Scf00599.g19930, Scf00601.g19961, Scf00606.g20023, Scf00606.g20024, Scf00608.g20038, Scf00609.g20050, Scf00609.g20055, Scf00614.g20093, Scf00619.g20133, Scf00619.g20134, Scf00620.g20145, Scf00623.g20176, Scf00624.g20186, Scf00624.g20189, Scf00625.g20191, Scf00626.g20201, Scf00626.g20203, Scf00629.g20236, Scf00629.g20242, Scf00629.g20250, Scf00630.g20254, Scf00633.g20282, Scf00633.g20283, Scf00633.g20284,
Scf00639.g20342, Scf00639.g20343, Scf00640.g20351, Scf00642.g20372, Scf00642.g20373, Scf00643.g20396, Scf00643.g20398, Scf00647.g20423, Scf00647.g20431, Scf00648.g20438, Scf00651.g20473, Scf00655.g20510, Scf00655.g20511, Scf00655.g20516, Scf00655.g20518, Scf00655.g20519, Scf00655.g20522, Scf00658.g20554, Scf00661.g20571, Scf00661.g20576, Scf00661.g20577, Scf00661.g20579, Scf00663.g20606, Scf00665.g20620, Scf00665.g20621,
Scf00668.g20651, Scf00668.g20652, Scf00669.g20660, Scf00669.g20663, Scf00674.g20706, Scf00674.g20709, Scf00674.g20710, Scf00682.g20763, Scf00682.g20771, Scf00687.g20803, Scf00688.g20816, Scf00689.g20818, Scf00689.g20826, Scf00690.g20837, Scf00693.g20861, Scf00697.g20911, Scf00697.g20912, Scf00699.g20934, Scf00701.g20950, Scf00706.g21005, Scf00708.g21016, Scf00709.g21022, Scf00710.g21032, Scf00710.g21037, Scf00711.g21056,
Scf00712.g21058, Scf00713.g21059, Scf00714.g21065, Scf00717.g21099, Scf00717.g21100, Scf00718.g21106, Scf00721.g21137, Scf00721.g21138, Scf00723.g21150, Scf00723.g21158, Scf00723.g21160, Scf00724.g21164, Scf00734.g21263, Scf00734.g21269, Scf00735.g21272, Scf00735.g21280, Scf00745.g21374, Scf00747.g21387, Scf00749.g21397, Scf00761.g21509, Scf00762.g21521, Scf00763.g21527, Scf00772.g21618, Scf00772.g21620, Scf00772.g21621,
Scf00772.g21623, Scf00772.g21624, Scf00772.g21626, Scf00772.g21628, Scf00773.g21631, Scf00775.g21640, Scf00776.g21655, Scf00776.g21656, Scf00777.g21663, Scf00778.g21671, Scf00781.g21695, Scf00786.g21749, Scf00787.g21758, Scf00789.g21776, Scf00789.g21778, Scf00791.g21797, Scf00794.g21812, Scf00795.g21829, Scf00804.g21905, Scf00804.g21907, Scf00810.g21946, Scf00813.g21963, Scf00813.g21966, Scf00816.g21987, Scf00816.g21992,
Scf00817.g22001, Scf00817.g22002, Scf00823.g22030, Scf00826.g22056, Scf00826.g22057, Scf00827.g22066, Scf00828.g22077, Scf00839.g22143, Scf00840.g22154, Scf00840.g22155, Scf00844.g22195, Scf00844.g22197, Scf00845.g22200, Scf00846.g22211, Scf00846.g22212, Scf00850.g22245, Scf00851.g22252, Scf00853.g22273, Scf00853.g22276, Scf00854.g22285, Scf00855.g22287, Scf00856.g22288, Scf00860.g22308, Scf00860.g22309, Scf00870.g22376,
Scf00875.g22416, Scf00880.g22451, Scf00887.g22496, Scf00888.g22506, Scf00888.g22507, Scf00891.g22526, Scf00894.g22552, Scf00897.g22581, Scf00902.g22612, Scf00906.g22633, Scf00907.g22638, Scf00907.g22640, Scf00911.g22667, Scf00912.g22671, Scf00913.g22677, Scf00915.g22701, Scf00920.g22733, Scf00922.g22741, Scf00923.g22747, Scf00923.g22749, Scf00924.g22752, Scf00924.g22753, Scf00926.g22762, Scf00936.g22818, Scf00943.g22859,
Scf00944.g22860, Scf00945.g22869, Scf00945.g22870, Scf00947.g22883, Scf00948.g22888, Scf00953.g22924, Scf00953.g22928, Scf00954.g22932, Scf00959.g22967, Scf00964.g22999, Scf00964.g23000, Scf00977.g23074, Scf00979.g23088, Scf00986.g23125, Scf00988.g23143, Scf01001.g23194, Scf01003.g23208, Scf01003.g23209, Scf01005.g23216, Scf01005.g23217, Scf01011.g23242, Scf01011.g23243, Scf01016.g23269, Scf01016.g23271, Scf01018.g23280,
Scf01019.g23291, Scf01023.g23313, Scf01024.g23318, Scf01024.g23324, Scf01024.g23325, Scf01027.g23342, Scf01030.g23360, Scf01034.g23380, Scf01034.g23383, Scf01035.g23390, Scf01040.g23415, Scf01041.g23419, Scf01041.g23420, Scf01041.g23421, Scf01041.g23422, Scf01048.g23453, Scf01057.g23498, Scf01060.g23514, Scf01066.g23559, Scf01067.g23560, Scf01067.g23561, Scf01071.g23577, Scf01085.g23646, Scf01085.g23647, Scf01088.g23666,
Scf01097.g23699, Scf01098.g23707, Scf01100.g23720, Scf01102.g23725, Scf01112.g23767, Scf01115.g23783, Scf01120.g23808, Scf01120.g23809, Scf01127.g23836, Scf01127.g23838, Scf01130.g23852, Scf01134.g23864, Scf01137.g23887, Scf01147.g23932, Scf01148.g23934, Scf01148.g23935, Scf01150.g23952, Scf01154.g23971, Scf01155.g23978, Scf01165.g24013, Scf01166.g24020, Scf01173.g24046, Scf01181.g24067, Scf01185.g24078, Scf01185.g24079,
Scf01189.g24096, Scf01196.g24124, Scf01210.g24175, Scf01210.g24176, Scf01210.g24180, Scf01212.g24187, Scf01218.g24202, Scf01223.g24222, Scf01232.g24249, Scf01237.g24264, Scf01242.g24281, Scf01249.g24297, Scf01256.g24320, Scf01269.g24362, Scf01275.g24378, Scf01275.g24380, Scf01275.g24381, Scf01279.g24390, Scf01282.g24401, Scf01300.g24439, Scf01303.g24447, Scf01310.g24473, Scf01310.g24474, Scf01310.g24477, Scf01330.g24537,
Scf01331.g24542, Scf01343.g24573, Scf01347.g24579, Scf01347.g24580, Scf01356.g24604, Scf01356.g24605, Scf01362.g24619, Scf01375.g24652, Scf01385.g24669, Scf01388.g24675, Scf01388.g24676, Scf01389.g24679, Scf01401.g24721, Scf01411.g24743, Scf01421.g24774, Scf01435.g24812, Scf01445.g24834, Scf01452.g24845, Scf01458.g24851, Scf01458.g24853, Scf01458.g24854, Scf01463.g24871, Scf01465.g24879, Scf01469.g24885, Scf01472.g24889,
Scf01482.g24904, Scf01486.g24914, Scf01490.g24920, Scf01493.g24928, Scf01495.g24932, Scf01500.g24944, Scf01504.g24952, Scf01504.g24953, Scf01507.g24960, Scf01507.g24961, Scf01508.g24963, Scf01508.g24965, Scf01513.g24976, Scf01515.g24980, Scf01515.g24982, Scf01518.g24985, Scf01518.g24986, Scf01519.g24988, Scf01531.g25008, Scf01551.g25043, Scf01564.g25063, Scf01565.g25067, Scf01565.g25068, Scf01593.g25100, Scf01596.g25106,
Scf01624.g25145, Scf01625.g25148, Scf01657.g25187, Scf01661.g25194, Scf01661.g25196, Scf01667.g25207, Scf01707.g25262, Scf01720.g25274, Scf01726.g25279, Scf01726.g25280, Scf01733.g25289, Scf01757.g25309, Scf01791.g25354, Scf01815.g25382, Scf01820.g25390, Scf01835.g25410, Scf01855.g25423, Scf01870.g25437, Scf01884.g25451, Scf01902.g25475, Scf01921.g25485, Scf01936.g25501, Scf01954.g25525, Scf01973.g25536, Scf01973.g25537,
Scf01977.g25539, Scf02006.g25564, Scf02022.g25575, Scf02068.g25614, Scf02076.g25623, Scf02076.g25624, Scf02084.g25629, Scf02086.g25631, Scf02126.g25668, Scf02151.g25686, Scf02173.g25702, Scf02215.g25716, Scf02223.g25723, Scf02240.g25735, Scf02247.g25737, Scf02261.g25743, Scf02286.g25760, Scf02292.g25765, Scf02353.g25798, Scf02369.g25810, Scf02387.g25827, Scf02389.g25828, Scf02396.g25831, Scf02405.g25837, Scf02441.g25847,
Scf02454.g25855, Scf02475.g25875, Scf02530.g25903, Scf02577.g25919, Scf02605.g25934, Scf02661.g25964, Scf02760.g26000, Scf02838.g26026, Scf02863.g26043, Scf02863.g26044, Scf02867.g26046, Scf02867.g26047, Scf02898.g26053, Scf03060.g26112, Scf03178.g26149, Scf03206.g26159, Scf03219.g26171, Scf03314.g26191, Scf03677.g26269, Scf03680.g26270, Scf03858.g26309, Scf03858.g26310, Scf03866.g26314, Scf03880.g26315, Scf04013.g26353,
Scf04111.g26371, Scf04179.g26388, Scf04192.g26392, Scf04362.g26438, Scf04379.g26447, Scf04397.g26455, Scf04543.g26492, Scf04581.g26506, Scf04645.g26520, Scf04762.g26557

Regulon: Scf00244.g13640 targets
